ZNF419: predicted functional interactions
Reactome functional interaction network. Organism: Homo sapiens.

ZNF419 has a predicted functional interaction (classifier score) with VEZF1 (0.89), ZBTB48 (0.89), ZNF100 (0.89), ZNF101 (0.89), ZNF107 (0.89), ZNF142 (0.92), ZNF169 (0.89), ZNF211 (0.89), ZNF221 (0.89), ZNF222 (0.89), ZNF223 (0.90), ZNF224 (0.90), ZNF256 (0.92), ZNF263 (0.88), ZNF329 (0.89), ZNF343 (0.89), ZNF416 (0.89), ZNF418 (0.88), ZNF420 (0.89), ZNF430 (0.89), ZNF433 (0.89), ZNF44 (0.88), ZNF440 (0.90), ZNF441 (0.89), ZNF442 (0.89), ZNF443 (0.88), ZNF48 (0.89), ZNF486 (0.89), ZNF490 (0.89), ZNF502 (0.89), ZNF517 (0.89), ZNF530 (0.89), ZNF547 (0.90), ZNF548 (0.89), ZNF549 (0.92), ZNF554 (0.89), ZNF556 (0.89), ZNF563 (0.88), ZNF57 (0.89), ZNF584 (0.89), ZNF607 (0.89), ZNF625 (0.89), ZNF627 (0.88), ZNF670 (0.89), ZNF682 (0.89), ZNF684 (0.89), ZNF687 (0.89), ZNF700 (0.88), ZNF709 (0.88), ZNF773 (0.93), ZNF791 (0.89), ZNF799 (0.89), ZNF80 (0.89), ZNF800 (0.89), ZNF823 (0.88), ZNF844 (0.89), ZSCAN16 (0.89).